Thiamine diphosphate biosynthesis in Nothoprocta pentlandii

Class: Cofactor biosynthesis. Proteins placed by automatic annotation (unreviewed entries).

Sub-pathway: thiamine diphosphate from thiamine
Step 1 of 1. Genes: Tpk1 (NOTPEN_R02101, A0A7K6ZEH8)
  thiamine + UTP = thiamine diphosphate + UMP + H(+) [RHEA:79423]
